Styrene degradation - Phyllobacterium meliloti
KEGG pathway pmel00643
Organism: Phyllobacterium meliloti (Prokaryotes > Bacteria > Alphaproteobacteria > Phyllobacterium)
Derived from the reference map by orthology, which does not show that the pathway is active here.
Only part of this genome's gene assignments is listed here.
Class: Metabolism > Xenobiotics biodegradation and metabolism

Reactions
  Homogentisate => 4-Maleylacetoacetate. Homogentisate + Oxygen <=> 4-Maleylacetoacetate (R02519, EC 1.13.11.5). Catalysed by homogentisate 1,2-dioxygenase: hmgA (LLE53_020285).
  4-Maleylacetoacetate <=> 4-Fumarylacetoacetate (R03181, EC 5.2.1.2). Catalysed by maleylacetoacetate isomerase: maiA (LLE53_019655), maiA (LLE53_020295).
  Lactoyl-CoA => (S)-Lactate. Lactoyl-CoA + Acetate <=> (S)-Lactate + Acetyl-CoA (R05508, EC 2.8.3.1). Catalysed by propionate CoA-transferase: LLE53_014200.
  Acrylonitrile => Acrylamide. Acrylamide <=> Acrylonitrile + H2O (R05379, EC 4.2.1.84). Catalysed by nitrile hydratase subunit alpha: nthA (LLE53_002475); nitrile hydratase subunit beta: nthB (LLE53_002480).
  Phenylacetonitrile => 2-Phenylacetamide. Phenylacetonitrile + H2O <=> 2-Phenylacetamide (R07854, EC 4.2.1.84). Catalysed by nitrile hydratase subunit alpha: nthA; nitrile hydratase subunit beta: nthB.
